UDP-alpha-D-glucuronate biosynthesis in Iodidimonas nitroreducens

Class: Nucleotide-sugar biosynthesis. Proteins placed by automatic annotation (unreviewed entries).

Sub-pathway: UDP-alpha-D-glucuronate from UDP-alpha-D-glucose
Step 1 of 1: UDP-glucose 6-dehydrogenase (EC 1.1.1.22). Genes: JCM17846_09600 (A0A5A7N576)
  UDP-alpha-D-glucose + 2 NAD(+) + H2O = UDP-alpha-D-glucuronate + 2 NADH + 3 H(+) [RHEA:23596]
